# Glycerolipid metabolism - Erwinia rhapontici
KEGG pathway erp00561
Organism: Erwinia rhapontici (Prokaryotes > Bacteria > Enterobacteria > Erwinia)
Genes are placed on KEGG's reference pathway by orthology. The organism may not use every step.
Class: Metabolism > Lipid metabolism

Reactions
- sn-Glycerol 3-phosphate => 1-Acyl-sn-glycerol 3-phosphate. sn-Glycerol 3-phosphate + Acyl-CoA <=> 1-Acyl-sn-glycerol 3-phosphate + CoA (R00851, EC 2.3.1.15). Catalysed by glycerol-3-phosphate O-acyltransferase: plsB (LJN55_21535).
- Acyl phosphate + sn-Glycerol 3-phosphate => 1-Acyl-sn-glycerol 3-phosphate. Acyl phosphate + sn-Glycerol 3-phosphate <=> 1-Acyl-sn-glycerol 3-phosphate + Orthophosphate (R12241, EC 2.3.1.275). Catalysed by acyl phosphate:glycerol-3-phosphate acyltransferase: plsY (LJN55_03140).
- 1,2-Diacyl-sn-glycerol => Phosphatidate. ATP + 1,2-Diacyl-sn-glycerol <=> ADP + Phosphatidate (R02240, EC 2.7.1.107). Catalysed by diacylglycerol kinase (ATP): LJN55_21530.
- Digalactosyl-diacylglycerol => 1,2-Diacyl-3-beta-D-galactosyl-sn-glycerol. Digalactosyl-diacylglycerol + H2O <=> 1,2-Diacyl-3-beta-D-galactosyl-sn-glycerol + D-Galactose (R04470, EC 3.2.1.22). Catalysed by alpha-galactosidase: LJN55_08785.
- D-Glyceraldehyde <=> D-Glycerate. D-Glyceraldehyde + NAD+ + H2O <=> D-Glycerate + NADH + H+ (R01752, EC 1.2.1.3). Catalysed by aldehyde dehydrogenase (NAD+): LJN55_09530.
- D-Glycerate => 2-Phospho-D-glycerate. D-Glycerate + ATP <=> 2-Phospho-D-glycerate + ADP (R08572, EC 2.7.1.165). Catalysed by glycerate 2-kinase: LJN55_09225.
- Glycerol <=> D-Glyceraldehyde. Glycerol + NADP+ <=> D-Glyceraldehyde + NADPH + H+ (R01041, EC 1.1.1.2). Catalysed by alcohol dehydrogenase (NADP+): LJN55_00255, LJN55_21445.
- Acyl-[acyl-carrier protein] => Acyl phosphate. Acyl-[acyl-carrier protein] + Orthophosphate <=> Acyl phosphate + Acyl-carrier protein (R12240, EC 2.3.1.274). Catalysed by phosphate acyltransferase: plsX (LJN55_08355).
